Chromatin organisation > nucleosome remodeling > CHD chromatin remodeling activities > CHD1-type chromatin remodeling factor (CHR5)
Oryza sativa Kitaake, MapMan bin assignment (PLAZA 5.0)

Identifier: 12.4.7.1
Parent bin: Chromatin organisation > nucleosome remodeling > CHD chromatin remodeling activities

Genes assigned to this bin (1):
- OsKitaake07g259700
